One subsystem of EMBL GEMs Lutibacter oricola DSM 24956, a genome-scale metabolic model of Lutibacter oricola DSM 24956: 3 reactions and 1 gene.
The model file names no subsystems; reactions are grouped by the subsystem or pathway that their identifiers have in BiGG, VMH, KEGG or MetaCyc, so a group may be only a fragment of its pathway.

1. Mevalonate kinase  gtp, EC 2.7.1.36
   GTP + R Mevalonate -> GDP + H+ + R 5 Phosphomevalonate  (cytosol)

2. Phosphomevalonate kinase, EC 2.7.4.2
   ATP + R 5 Phosphomevalonate -> ADP + R 5 Diphosphomevalonate  (cytosol)

3. Diphosphomevalonate decarboxylase, EC 4.1.1.33
   ATP + R 5 Diphosphomevalonate -> ADP + CO2 + Isopentenyl diphosphate + Phosphate  (cytosol)
   Genes: WP_090120169.1

Subsystem: Sterol Biosynthesis